Organism: Indolivaga macrotermitis. Proteins placed by automatic annotation (unreviewed entries).

Sub-pathway: L-leucine from 3-methyl-2-oxobutanoate
Step 1 of 4: 2-isopropylmalate synthase (EC 2.3.3.13). Genes: leuA (SAMN05444362_105165, A0A1M5AUM0)
  3-methyl-2-oxobutanoate + acetyl-CoA + H2O = (2S)-2-isopropylmalate + CoA + H(+) [RHEA:21524]
Step 2 of 4: 3-isopropylmalate dehydratase (EC 4.2.1.33). Genes: leuC (SAMN05444362_105167, A0A1M5AUX6), leuD (SAMN05444362_105168, A0A1M5AV32)
  (2R,3S)-3-isopropylmalate = (2S)-2-isopropylmalate [RHEA:32287]
Step 3 of 4: 3-isopropylmalate dehydrogenase (EC 1.1.1.85). Genes: leuB (SAMN05444362_105172, A0A1M5AVI2)
  (2R,3S)-3-isopropylmalate + NAD(+) = 4-methyl-2-oxopentanoate + CO2 + NADH [RHEA:32271]
Step 4 of 4: branched-chain-amino-acid transaminase (EC 2.6.1.42). Genes: SAMN05444362_108172 (A0A1M5DEY8)
  L-leucine + 2-oxoglutarate = 4-methyl-2-oxopentanoate + L-glutamate [RHEA:18321]
  L-isoleucine + 2-oxoglutarate = (S)-3-methyl-2-oxopentanoate + L-glutamate [RHEA:24801]
  L-valine + 2-oxoglutarate = 3-methyl-2-oxobutanoate + L-glutamate [RHEA:24813]

Pathway: L-leucine biosynthesis (amino-acid biosynthesis) in Indolivaga macrotermitis.
